Organism: Candidatus Peregrinibacteria bacterium, genome GCA_016699145.1 (Other_Bacteria); 1 of 10 orthologous groups of one pathway present.

- MetK, S-adenosylmethionine synthetase (COG0192; EC 2.5.1.6): IPG41_05685 (QQR54651.1, 377 aa)
  L-methionine + ATP + H2O = S-adenosyl-L-methionine + phosphate + diphosphate
Not found in this genome: ThrA (COG0460), MetA (COG1897), MetC (COG0626), MET2 (COG2021), MET17 (COG2873), MetE (COG0620), MetH1 (COG0646), MetH2 (COG1410), MetK2 (COG1812)

Pathway or system: Methionine biosynthesis.
